Fatty acid beta-oxidation in Alicyclobacillus sacchari

Class: Lipid metabolism. Proteins placed by automatic annotation (unreviewed entries).

Member: 3-hydroxyacyl-CoA dehydrogenase (EC 1.1.1.35). Genes: C7445_102186 (A0A4R8LV34)
  a (3S)-3-hydroxyacyl-CoA + NAD(+) = a 3-oxoacyl-CoA + NADH + H(+) [RHEA:22432]
